# Two-component system - Algoriphagus halophilus
KEGG pathway ahap02020
Organism: Algoriphagus halophilus (Prokaryotes > Bacteria > Bacteroidota > Algoriphagus)
Derived from the reference map by orthology, which does not show that the pathway is active here.
Only part of this genome's gene assignments is listed here.
Class: Environmental Information Processing > Signal transduction

Two-component signal transduction systems enable bacteria to sense, respond, and adapt to changes in their environment or in their intracellular state. Each two-component system consists of a sensor protein-histidine kinase (HK) and a response regulator (RR). In the prototypical two-component pathway, the sensor HK phosphorylates its own conserved His residue in response to a signal(s) in the environment. Subsequently, the phosphoryl group of HK is transferred onto a specific Asp residue on the RR. The activated RR can then effect changes in cellular physiology, often by regulating gene expression. Two-component pathways thus often enable cells to sense and respond to stimuli by inducing changes in transcription.

Interactions and regulation (reference wiring, genes placed by orthology):
Orthophosphate is linked to V8V91_14045 [phoR] (relation type not given).

Genes:
V8V91_06340: cytochrome d ubiquinol oxidase subunit II [K00426; EC 7.1.1.7]
V8V91_04715: glycoside hydrolase family 9 protein [K01179; EC 3.2.1.4]
V8V91_20125: cellulase family glycosylhydrolase [K01179; EC 3.2.1.4]
wecB (V8V91_17470): UDP-N-acetylglucosamine 2-epimerase (non-hydrolysing) [K01791; EC 5.1.3.14]
V8V91_04875: polysaccharide biosynthesis/export family protein [K01991]
dnaA (V8V91_21310): chromosomal replication initiator protein [K02313]
rpoN (V8V91_10245): RNA polymerase sigma-54 factor [K03092]
V8V91_14045: histidine kinase dimerization/phospho-acceptor domain-containing protein [K07636; EC 2.7.13.3]
V8V91_10325: TolC family protein [K12340]
